AGORA2 Yersinia frederiksenii ATCC 33641: Pyruvate metabolism
Organism: Yersinia frederiksenii ATCC 33641
24 reactions and 32 genes.

- Aminoacetaldehyde + H2O + NAD+ <-> Glycine + 2 H+ + NADH in the cytosol. aldehyde dehydrogenase (aminoacetaldehyde, nad[c]) (EC 1.2.1.3), encoded by g.1009.peg.3481.
- CO2 + NADH + Succinyl-CoA -> 2-Oxoglutarate + CoA + NAD+ in the cytosol. 2-Oxogluterate synthase (EC 1.2.4.2, 1.8.1.4, 2.3.1.61), encoded by 349966.3.peg.3839 or 349966.3.peg.3840.
- D-Glyceraldehyde + H+ + NADH <-> Glycerol + NAD+ in the cytosol. alcohol dehydrogenase (glycerol) (EC 1.1.1.1), encoded by g.1009.peg.3127 or g.1009.peg.2551.
- H2O + (S)-lactaldehyde + NAD+ -> 2 H+ + L-lactate + NADH in the cytosol. Lactaldehyde Dehydrogenase (EC 1.2.1.22), encoded by g.1009.peg.1554.
- L-lactate -> Acetaldehyde + Formate in the cytosol. S lactate acetaldehyde lyase formate forming, encoded by g.1009.peg.245 or g.1009.peg.1741.
- Acetaldehyde + CoA + NAD+ <-> Acetyl-CoA + H+ + NADH in the cytosol. acetaldehyde dehydrogenase (acetylating) (EC 1.2.1.10), encoded by g.1009.peg.2551.
- Acetyl-CoA + Carboxybiotin-carboxyl-carrier protein -> Holocarboxylase (biotin covalent bound to Lys residue of apoC) + Malonyl-CoA in the cytosol. Acetyl-CoA:carbon-dioxide ligase (ADP-forming) (EC 6.4.1.2), encoded by g.1009.peg.3753 and g.1009.peg.2801.
- Acetyl-CoA + CO2 + Reduced ferredoxin <-> CoA + Oxidized ferredoxin + H+ + Pyruvate in the cytosol. Pyruvate-flavodoxin oxidoreductase (EC 1.2.7.-) (EC 1.2.7.1), encoded by g.1009.peg.508.
- D-lactate + NAD+ <-> H+ + NADH + Pyruvate in the cytosol. D-Lactate Dehydrogenase (EC 1.1.1.28), encoded by (g.1009.peg.418 or g.1009.peg.1505) or (g.1009.peg.418 or g.1009.peg.1505).
- CoA + Pyruvate -> Acetyl-CoA + Formate in the cytosol. pyruvate formate lyase (EC 2.3.1.54), encoded by (g.1009.peg.191 or g.1009.peg.1747 or g.1009.peg.272) or (g.1009.peg.1169 or g.1009.peg.876).
- Acetyl-CoA + phosphate <-> Acetyl phosphate + CoA in the cytosol. phosphotransacetylase (EC 2.3.1.8), encoded by g.1009.peg.3362.
- Acetate + ATP <-> Acetyl phosphate + ADP in the cytosol. acetate kinase (EC 2.7.2.1), encoded by g.1009.peg.3972.
- Acetyl phosphate + H2O -> Acetate + H+ + phosphate in the cytosol. acylphosphatase (2) (EC 3.6.1.7), encoded by g.1009.peg.688.
- H2O + Pyruvate + Ubiquinone-8 -> Acetate + CO2 + Ubiquinol-8 in the cytosol. pyruvate oxidase (EC 1.2.2.2), encoded by g.1009.peg.835.
- glycolaldehyde + H+ + NADH <-> 1,2-Ethanediol + NAD+ in the cytosol. Lactaldehyde reductase (glycolaldehyde), encoded by g.1009.peg.1872.
- L-malate + NADP+ -> CO2 + NADPH + Pyruvate in the cytosol. Malic Enzyme (NADP) (EC 1.1.1.40), encoded by g.1009.peg.642.
- glycerone + Phosphoenolpyruvate -> Dihydroxyacetone phosphate + Pyruvate in the cytosol. Dihydroxyacetone phosphotransferase (EC 2.7.1.121), encoded by g.1009.peg.2383 or g.1009.peg.2383 or g.1009.peg.2383 or g.1009.peg.2646 or g.1009.peg.2383 or g.1009.peg.2545.
- Dihydroxyacetone phosphate -> methylglyoxal + phosphate in the cytosol. Methylglyoxal Synthase (EC 4.2.3.3), encoded by g.1009.peg.132.
- Reduced glutathione + methylglyoxal -> (R)-S-lactoylglutathionate(1-) in the cytosol. Lactoylglutathione Lyase (EC 4.4.1.5), encoded by g.1009.peg.4272.
- H2O + (R)-S-lactoylglutathionate(1-) -> Reduced glutathione + H+ + D-lactate in the cytosol. Hydroxyacylglutathione Hydrolase (EC 3.1.2.6), encoded by g.1009.peg.2361.
- 2 Ferricytochrome c + D-lactate -> 2 Ferrocytochrome C + 2 H+ + Pyruvate in the cytosol. D-Lactate dehydrogenase irreversible (EC 1.1.2.4, 1.1.2.5), encoded by g.1009.peg.418 or g.1009.peg.1505.
- D-lactate + Ubiquinone-8 -> Pyruvate + Ubiquinol-8 in the cytosol. D-lactate dehydrogenase (EC 1.1.2.4), encoded by g.1009.peg.1505 or g.1009.peg.418.
- CO2 + H2O + Phosphoenolpyruvate -> H+ + Oxaloacetate + phosphate in the cytosol. phosphoenolpyruvate carboxylase (EC 4.1.1.31), encoded by g.1009.peg.2055.
- Oxaloacetate + Diphosphate -> CO2 + Phosphoenolpyruvate + phosphate in the cytosol. Pyrophosphate:oxaloacetate carboxy-lyase (transphosphorylating), encoded by g.1009.peg.4190.